Organism: Rattus norvegicus (translated from human by orthology)
Evidence: text mining, prediction, high-throughput screens or automatic expansion of pathway diagrams; not curated as such by hand

Text-mined or predicted regulation:
- Phosphorylation at Tyr554 by Egfr [BEL-Large-Corpus; PMID 15951569]

Target: XP+233945
Identifier: XP_233945